Phosphatidylglycerol biosynthesis in Lacicoccus alkaliphilus DSM 16010

Class: Phospholipid metabolism. Proteins placed by automatic annotation (unreviewed entries).

Sub-pathway: phosphatidylglycerol from CDP-diacylglycerol
Step 1 of 2: CDP-diacylglycerol--glycerol-3-phosphate 1-phosphatidyltransferase (EC 2.7.8.5). Genes: SAMN02745189_00668 (A0A1M7C337)
  a CDP-1,2-diacyl-sn-glycerol + sn-glycerol 3-phosphate = a 1,2-diacyl-sn-glycero-3-phospho-(1'-sn-glycero-3'-phosphate) + CMP + H(+) [RHEA:12593]
